Selenocysteinyl-tRNA(Sec) biosynthesis in [Torrubiella] hemipterigena

Class: Aminoacyl-tRNA biosynthesis. Proteins placed by automatic annotation (unreviewed entries).

Other members. Genes: VHEMI08149 (A0A0A1TMW8), VHEMI10080 (A0A0A1TSN8)
